Pathway: Acarbose and validamycin biosynthesis - Capnocytophaga stomatis
KEGG pathway csto00525
Organism: Capnocytophaga stomatis (Prokaryotes > Bacteria > Bacteroidota > Capnocytophaga)
Genes are placed on KEGG's reference pathway by orthology. The organism may not use every step.
Class: Metabolism > Biosynthesis of other secondary metabolites

Reactions
D-Glucose 1-phosphate => dTDP-glucose. dTTP + D-Glucose 1-phosphate <=> Diphosphate + dTDP-glucose (R02328, EC 2.7.7.24). Catalysed by glucose-1-phosphate thymidylyltransferase: rfbA (CGC58_04595).
dTDP-glucose => dTDP-4-oxo-6-deoxy-D-glucose. dTDP-glucose <=> dTDP-4-oxo-6-deoxy-D-glucose + H2O (R06513, EC 4.2.1.46). Catalysed by dTDP-glucose 4,6-dehydratase: rfbB (CGC58_04620).

Compounds on the reference map, across all species
D-Glucose 1-phosphate; dTDP-glucose; dTDP-4-amino-4,6-dideoxy-D-glucose; Acarbose; dTDP-4-oxo-6-deoxy-D-glucose; Validamycin A; 2-epi-5-epi-Valiolone; 2-epi-5-epi-Valiolone 7-phosphate; 5-epi-Valiolone 7-phosphate; 5-epi-Valiolone; 2-Keto-5-epi-valiolone; Valienone; Valienone 7-phosphate; Salbostatin; Cetoniacytone A; Validoxylamine A; alpha-D-Sedoheptulopyranose 7-phosphate; Acarbose 7IV-phosphate; 5-epi-Valiolol 7-phosphate; 1-epi-Valienol 7-phosphate; 1,7-Diphospho-1-epi-valienol; NDP-1-epi-valienol 7-phosphate; dTDP-acarviose-7-phosphate; 1-epi-Valienol 1-phosphate; NDP-1-epi-valienol; Salbostatin 6'-phosphate; Validamine 7-phosphate; Validone 7-phosphate; Validoxylamine A 7'-phosphate; 2-Amino-5-epi-valiolone; 2-Aminovalienone; Cetoniacytone B; Validamycin B; Valienol 1-phosphate; GDP-valienol; Valienol 7-phosphate

Related pathways
Pentose phosphate pathway; Amino sugar and nucleotide sugar metabolism
